ABC transporters - Nicotiana attenuata (coyote tobacco)
KEGG pathway nau02010
Organism: Nicotiana attenuata (coyote tobacco) (Eukaryotes > Plants > Eudicots > Nightshade family)
Derived from the reference map by orthology, which does not show that the pathway is active here.
Class: Environmental Information Processing > Membrane transport

Genes
- 109212805: ABC transporter A family member 1 [K05643]
- 109209459: ABC transporter B family member 28 isoform X1 [K05657]
- 109213751: putative multidrug resistance protein [K05658; EC 7.6.2.2]
- 109238599: ABC transporter B family member 3-like isoform X1 [K05658; EC 7.6.2.2]
- 109240055: ABC transporter B family member 15 [K05658; EC 7.6.2.2]
- 109212779: ABC transporter B family member 9-like [K05658; EC 7.6.2.2]
- 109214054: ABC transporter B family member 14-like [K05658; EC 7.6.2.2]
- 109208558: ABC transporter B family member 19-like [K05658; EC 7.6.2.2]
- 109227790: ABC transporter B family member 19-like [K05658; EC 7.6.2.2]
- 109243306: ABC transporter B family member 11-like [K05658; EC 7.6.2.2]
- 109206505: ABC transporter B family member 19 [K05658; EC 7.6.2.2]
- 109209883: ABC transporter B family member 11-like isoform X1 [K05658; EC 7.6.2.2]
- 109215535: ABC transporter B family member 11-like [K05658; EC 7.6.2.2]
- 109218992: ABC transporter B family member 1 [K05658; EC 7.6.2.2]
- 109227087: ABC transporter B family member 9-like [K05658; EC 7.6.2.2]
- 109237154: putative ABC transporter B family member 8 [K05658; EC 7.6.2.2]
- 109241500: ABC transporter B family member 6-like [K05658; EC 7.6.2.2]
- 109242449: putative multidrug resistance protein [K05658; EC 7.6.2.2]
- 109221410: ABC transporter B family member 1-like [K05658; EC 7.6.2.2]
- 109209233: ABC transporter B family member 2-like [K05658; EC 7.6.2.2]
- 109229257: ABC transporter B family member 25, mitochondrial [K05662]
- 109227000: ABC transporter C family member 10-like isoform X1 [K05666]
- 109206340: ABC transporter C family member 10-like [K05666]
- 109236928: ABC transporter C family member 13 isoform X1 [K05674]
- 109243926: ABC transporter D family member 1 [K25819; EC 7.6.2.4]
- 109226626: ABC transporter G family member 14-like [K05681]
- 109228613: ABC transporter G family member 22-like isoform X1 [K05681]
- 109229333: ABC transporter G family member 25 [K05681]
- 109214668: ABC transporter G family member 9-like [K05681]
- 109243334: ABC transporter G family member 14-like [K05681]
- 109206389: ABC transporter G family member 21 [K05681]
- 109209902: ABC transporter G family member 22-like [K05681]
- 109228191: ABC transporter G family member 9-like [K05681]
- 109240554: ABC transporter G family member 11-like isoform X1 [K05681]
- 109206995: ABC transporter G family member 1 [K05681]
- 109210003: ABC transporter G family member 6-like [K05681]
- 109216501: ABC transporter G family member 20-like [K05681]
- 109224884: ABC transporter G family member 8-like [K05681]
- 109225442: ABC transporter G family member 5 [K05681]
- 109226747: ABC transporter G family member 10-like [K05681]
- 109227156: ABC transporter G family member 23 [K05681]
- 109230292: ABC transporter G family member 10-like [K05681]
- 109236935: ABC transporter G family member 17-like [K05681]
- 109238905: ABC transporter G family member 6-like [K05681]
- 109226616: ABC transporter G family member 15-like isoform X1 [K05681]
- 109228782: ABC transporter G family member 11 [K05681]
- 109226638: ABC transporter G family member 12-like [K05681]
- 109225239: ABC transporter G family member 11-like [K05681]
- 109209915: ABC transporter G family member 11-like [K05681]
- 109223892: ABC transporter G family member 11-like [K05681]
- 109235179: ABC transporter G family member 7 isoform X1 [K05681]
- 109230630: ABC transporter G family member 26 [K05681]
- 109225233: ABC transporter G family member 11-like [K05681]
- 109210088: pleiotropic drug resistance protein 2-like [K08711]
- 109231070: pleiotropic drug resistance protein 1-like [K08711]
- 109227281: ABC transporter G family member 32-like isoform X1 [K08711]
- 109242427: pleiotropic drug resistance protein 1-like isoform X1 [K08711]
- 109240097: ABC transporter G family member 31 isoform X1 [K08711]
- 109237428: ABC transporter G family member 36-like [K08711]
- 109232048: ABC transporter G family member 32 isoform X1 [K08711]
- 109216139: pleiotropic drug resistance protein 2-like [K08711]
- 109214251: pleiotropic drug resistance protein 1 [K08711]
- 109214775: pleiotropic drug resistance protein 1-like [K08711]
- 109217093: pleiotropic drug resistance protein 2 [K08711]
- 109214257: pleiotropic drug resistance protein 1 [K08711]
- 109233365: pleiotropic drug resistance protein 3 [K08711]
- 109231071: pleiotropic drug resistance protein 1-like isoform X1 [K08711]
- 109241011: pleiotropic drug resistance protein 1-like isoform X1 [K08711]
- 109242426: pleiotropic drug resistance protein 1-like [K08711]
- 109242428: pleiotropic drug resistance protein 1-like isoform X1 [K08711]
